Organism: Onishia taeanensis. Proteins placed by automatic annotation (unreviewed entries).

Member: tRNA (guanine(46)-N(7))-methyltransferase (EC 2.1.1.33). Genes: trmB (SAMN05216571_109105, A0A1G7T9Y2)
  guanosine(46) in tRNA + S-adenosyl-L-methionine = N(7)-methylguanosine(46) in tRNA + S-adenosyl-L-homocysteine [RHEA:42708]

Pathway: N(7)-methylguanine-tRNA biosynthesis (trna modification) in Onishia taeanensis.
